Pyridoxine 5'-phosphate biosynthesis in Streptomyces inhibens

Class: Cofactor biosynthesis. Proteins placed by automatic annotation (unreviewed entries).

Sub-pathway: pyridoxine 5'-phosphate from D-erythrose 4-phosphate
Step 3 of 5: phosphoserine transaminase (EC 2.6.1.52). Genes: serC (DY245_08545, A0A371Q7M4)
  O-phospho-L-serine + 2-oxoglutarate = 3-phosphooxypyruvate + L-glutamate [RHEA:14329]
  4-(phosphooxy)-L-threonine + 2-oxoglutarate = (R)-3-hydroxy-2-oxo-4-phosphooxybutanoate + L-glutamate [RHEA:16573]
